EMBL GEMs Rhodococcus yunnanensis NBRC 103083: Aromatic Compound degradation
Organism: Rhodococcus yunnanensis NBRC 103083
11 reactions and 8 genes.
The model file names no subsystems; reactions are grouped by the subsystem or pathway that their identifiers have in BiGG, VMH, KEGG or MetaCyc, so a group may be only a fragment of its pathway.

reaction | equation | compartment | EC | gene rule | PMID
BCOALIG2: 4-hydroxybenzoate--coenzyme A ligase | 4-Hydroxybenzoate + ATP + Coenzyme A -> AMP + Diphosphate + 4 hydroxybenoyl CoA | cytosol | 6.2.1.27 | WP_072806471.1 | -
SUCBZT2: Succinyl:4-hydroxybenzoate CoA transferase | 4-Hydroxybenzoate + Succinyl-CoA <-> Succinate + 4 hydroxybenoyl CoA | cytosol | - | WP_072802291.1 | -
BZSCT: Benzylsuccinate CoA-transferase | Succinyl-CoA + Benzylsuccinate <-> Succinate + Benzylsuccinyl-CoA | cytosol | 2.8.3.15 | WP_072803180.1 and WP_072805852.1 | -
SUCBZT1: Succinyl:benzoate CoA transferase | 4 H+ + Succinyl-CoA + Benzoate <-> Succinate + Benzoyl-CoA | cytosol | - | WP_072802291.1 | -
BZALDH: Benzyl alcohol dehydrogenase | Nicotinamide adenine dinucleotide + Benzyl alcohol <-> H+ + Nicotinamide adenine dinucleotide - reduced + Benzaldehyde | cytosol | 1.1.1.90 | WP_072803274.1 | -
BZDH: Benzaldehyde dehydrogenase | H2O + Nicotinamide adenine dinucleotide + Benzaldehyde -> 2 H+ + Nicotinamide adenine dinucleotide - reduced + Benzoate | cytosol | 1.2.1.29 | WP_072803240.1 | -
BCOALIG: Benzoate CoA ligase | ATP + Coenzyme A + 4 H+ + Benzoate -> AMP + Diphosphate + Benzoyl-CoA | cytosol | 6.2.1.25 | WP_072806471.1 | -
BZSCD: Benzylsuccinyl-CoA dehydrogenase | Flavin adenine dinucleotide reduced + E-Phenylitaconyl-CoA -> Flavin adenine dinucleotide oxidized + Benzylsuccinyl-CoA | cytosol | - | WP_072801660.1 | -
BZSS: Benzylsuccinate synthase | Fumarate + Toluene <-> Benzylsuccinate | cytosol | 4.1.99.11 | - | -
PICH: Phenylitaconyl-CoA hydratase | H2O + E-Phenylitaconyl-CoA <-> (Hydroxymethylphenyl)succinyl-CoA | cytosol | 4.2.1.- | WP_084727961.1 | -
HMPSCD: 2-[hydroxy(phenyl)methyl]-succinyl-CoA dehydrogenase | Nicotinamide adenine dinucleotide + (Hydroxymethylphenyl)succinyl-CoA <-> H+ + Nicotinamide adenine dinucleotide - reduced + O-Succinylbenzoyl-CoA | cytosol | - | - | -

Genes: WP_072806471.1, WP_072803274.1, WP_072803240.1, WP_072801660.1, WP_072803180.1, WP_072805852.1, WP_084727961.1, WP_072802291.1